CMP-3-deoxy-D-manno-octulosonate biosynthesis in Snodgrassella alvi

Class: Nucleotide-sugar biosynthesis. Proteins placed by automatic annotation (unreviewed entries).

Sub-pathway: CMP-3-deoxy-D-manno-octulosonate from 3-deoxy-D-manno-octulosonate and CTP
Step 1 of 1: 3-deoxy-manno-octulosonate cytidylyltransferase (EC 2.7.7.38). Genes: kdsB (BHC54_09685, A0A2N9X6F8)
  3-deoxy-alpha-D-manno-oct-2-ulosonate + CTP = CMP-3-deoxy-beta-D-manno-octulosonate + diphosphate [RHEA:23448]
